Organism: Carica papaya
Source: MapMan bin assignment (PLAZA 5.0)

Genes assigned to this bin (2):
- Cpa.g.sc11.13
- Cpa.g.sc163.9

MapMan bin: Cell wall organisation > cutin and suberin > cuticular lipid formation > monoacylglyceryl ester monomer biosynthesis > cutin sn-glycerol-3-phosphate acyltransferase
Identifier: 21.9.1.5.1
Parent bin: Cell wall organisation > cutin and suberin > cuticular lipid formation > monoacylglyceryl ester monomer biosynthesis
